NAD Metabolism in Chitinilyticum aquatile DSM 21506
Subsystem of EMBL GEMs Chitinilyticum aquatile DSM 21506, a genome-scale metabolic model of Chitinilyticum aquatile DSM 21506. It holds 5 reactions and 4 genes.
The model file names no subsystems; reactions are grouped by the subsystem or pathway that their identifiers have in BiGG, VMH, KEGG or MetaCyc, so a group may be only a fragment of its pathway.

1. Nicotinate-mononucleotide adenylyltransferase (NADS2), EC 6.3.5.1
   ATP + Deamino-NAD+ + L-Glutamine + H2O -> AMP + L-Glutamate + H+ + NAD+ + Diphosphate  (cytosol)
   Genes: WP_028452735.1

2. Nicotinamide ribonucleotide phosphohydrolase (NMNHYD), EC 3.1.3.5
   H2O + NMN -> Phosphate + N Ribosylnicotinamide C11H15N2O5  (cytosol)
   Genes: WP_028451300.1 or WP_028451488.1 or WP_028452796.1

3. Purine nucleoside phosphorylase (PNP), EC 2.4.2.1
   Phosphate + N Ribosylnicotinamide C11H15N2O5 <-> H+ + Nicotinamide + Alpha-D-Ribose 1-phosphate  (cytosol)

4. Nicotinate D-ribonucleotide synthase (ATP) (NICRNS), EC 2.7.1.173
   ATP + Nicotinate D-ribonucleoside -> ADP + H+ + Nicotinate D-ribonucleotide  (cytosol)
   Genes: WP_028451300.1 or WP_028451488.1 or WP_028452796.1

5. 5'-nucleotidase (NT5C), EC 3.1.3.5
   H2O + Nicotinate D-ribonucleotide -> Phosphate + Nicotinate D-ribonucleoside  (cytosol)